Base excision repair - Bacteriovorax stolpii
KEGG pathway bsto03410
Organism: Bacteriovorax stolpii (Prokaryotes > Bacteria > Bdellovibrionota > Bacteriovorax)
The steps and any description are KEGG's general ones. This genome's genes are matched to them by orthology.
Class: Genetic Information Processing > Replication and repair

Base excision repair (BER) is the predominant DNA damage repair pathway for the processing of small base lesions, derived from oxidation and alkylation damages. BER is normally defined as DNA repair initiated by lesion-specific DNA glycosylases and completed by either of the two sub-pathways: short-patch BER where only one nucleotide is replaced and long-patch BER where 2-13 nucleotides are replaced. Each sub-pathway of BER relies on the formation of protein complexes that assemble at the site of the DNA lesion and facilitate repair in a coordinated fashion. This process of complex formation appears to provide an increase in specificity and efficiency to the BER pathway, thereby facilitating the maintenance of genome integrity by preventing the accumulation of highly toxic repair intermediates.

Genes:
  nth (C0V70_10350): endonuclease III [K10773; EC 3.2.2.-, 4.2.99.18]
  C0V70_01800: uracil-DNA glycosylase [K03648; EC 3.2.2.27]
  C0V70_17125: hypothetical protein [K03575; EC 3.2.2.31]
  C0V70_05745: hypothetical protein [K10563; EC 3.2.2.23, 4.2.99.18]
  C0V70_12365: hypothetical protein [K13529; EC 3.2.2.21]
  C0V70_06535: uracil-DNA glycosylase [K21929; EC 3.2.2.27]
  xth (C0V70_08465): exodeoxyribonuclease III [K01142; EC 3.1.11.2]
  C0V70_18520: hypothetical protein [K01151; EC 3.1.21.2]
  C0V70_01400: DNA polymerase I [K02335; EC 2.7.7.7]
  recJ (C0V70_03295): single-stranded-DNA-specific exonuclease RecJ [K07462; EC 3.1.-.-]
  C0V70_18815: hypothetical protein [K01972; EC 6.5.1.2]
